# Glyoxylate and dicarboxylate metabolism - Thermoleophilum album
KEGG pathway talu00630
Organism: Thermoleophilum album (Prokaryotes > Bacteria > Actinomycetota > Thermoleophilum)
Projected from a reference pathway through KEGG orthologs, so not all of it need apply to this organism.
Class: Metabolism > Carbohydrate metabolism

## Glyoxylate cycle (module M00012, partly present)
1. Acetyl-CoA + Oxaloacetate <=> Citrate. Citrate + CoA <=> Acetyl-CoA + H2O + Oxaloacetate (R00351, EC 2.3.3.1). Catalysed by citrate synthase: JDY09_00790.
2. Citrate <=> cis-Aconitate. Citrate <=> cis-Aconitate + H2O (R01325, EC 4.2.1.3). Catalysed by aconitate hydratase A / 2-methylisocitrate dehydratase: JDY09_06580.
3. cis-Aconitate <=> Isocitrate. Isocitrate <=> cis-Aconitate + H2O (R01900, EC 4.2.1.3). Catalysed by aconitate hydratase A / 2-methylisocitrate dehydratase: JDY09_06580.
4. Isocitrate => Glyoxylate. Reaction R00479. No gene is listed for this step.
5. Acetyl-CoA + Glyoxylate => (S)-Malate. (S)-Malate + CoA <=> Acetyl-CoA + H2O + Glyoxylate (R00472, EC 2.3.3.9). Catalysed by malate synthase: aceB (JDY09_03865). Alternatively: L-Malyl-CoA <=> Acetyl-CoA + Glyoxylate (R00473, EC 4.1.3.24). Catalysed by malyl-CoA/(S)-citramalyl-CoA lyase: JDY09_03170. Then: L-Malyl-CoA + H2O <=> (S)-Malate + CoA (R10612). No gene is listed for this reaction.
6. (S)-Malate <=> Oxaloacetate. (S)-Malate + NAD+ <=> Oxaloacetate + NADH + H+ (R00342, EC 1.1.1.37). Catalysed by malate dehydrogenase: JDY09_01260.

## Propanoyl-CoA metabolism, propanoyl-CoA => succinyl-CoA (module M00741, partly present)
1. Propanoyl-CoA => (S)-Methylmalonyl-CoA. ATP + Propanoyl-CoA + HCO3- <=> ADP + Orthophosphate + (S)-Methylmalonyl-CoA (R01859, EC 6.4.1.3). Catalysed by acetyl-CoA/propionyl-CoA/long-chain acyl-CoA carboxylase, biotin carboxylase, biotin carboxyl carrier protein: accC (JDY09_09120).
2. (S)-Methylmalonyl-CoA => (R)-Methylmalonyl-CoA. (R)-Methylmalonyl-CoA <=> (S)-Methylmalonyl-CoA (R02765, EC 5.1.99.1). Catalysed by methylmalonyl-CoA/ethylmalonyl-CoA epimerase: mce (JDY09_09500).
3. (R)-Methylmalonyl-CoA <=> Succinyl-CoA (R00833, EC 5.4.99.2). Catalysed by methylmalonyl-CoA mutase, N-terminal domain: JDY09_02145, JDY09_09055; methylmalonyl-CoA mutase, C-terminal domain: JDY09_02155.

## Further reactions
Acetyl-CoA => Acetoacetyl-CoA. 2 Acetyl-CoA <=> CoA + Acetoacetyl-CoA (R00238, EC 2.3.1.9). Catalysed by acetyl-CoA C-acetyltransferase: JDY09_01900, JDY09_02125.
(2S)-Ethylmalonyl-CoA <=> (2R)-Ethylmalonyl-CoA (R09979, EC 5.1.99.1). Catalysed by methylmalonyl-CoA/ethylmalonyl-CoA epimerase: mce.
(2R)-Ethylmalonyl-CoA <=> (2S)-Methylsuccinyl-CoA (R09292, EC 5.4.99.63). Catalysed by ethylmalonyl-CoA mutase: JDY09_03285.
L-erythro-3-Methylmalyl-CoA => Propanoyl-CoA + Glyoxylate. Propanoyl-CoA + Glyoxylate <=> L-erythro-3-Methylmalyl-CoA (R00934, EC 4.1.3.24). Catalysed by malyl-CoA/(S)-citramalyl-CoA lyase: JDY09_03170.
Glyoxylate + L-Glutamate => 2-Oxoglutarate + Glycine. Glycine + 2-Oxoglutarate <=> Glyoxylate + L-Glutamate (R00372, EC 2.6.1.-). Catalysed by 2-aminoadipate transaminase: JDY09_09145, JDY09_09850.
Glyoxylate => Glycine. L-Alanine + Glyoxylate <=> Pyruvate + Glycine (R00369, EC 2.6.1.-). Catalysed by 2-aminoadipate transaminase: JDY09_09145, JDY09_09850.
Glycine => L-Serine. 5,10-Methylenetetrahydrofolate + Glycine + H2O <=> Tetrahydrofolate + L-Serine (R00945, EC 2.1.2.1). Catalysed by glycine hydroxymethyltransferase: JDY09_02235.
Glycine => Ammonia. Glycine + Tetrahydrofolate + NAD+ <=> 5,10-Methylenetetrahydrofolate + Ammonia + CO2 + NADH + H+ (R01221, EC 1.4.1.27). Catalysed by glycine cleavage system P protein (glycine dehydrogenase) subunit 1: gcvPA (JDY09_03765); glycine cleavage system P protein (glycine dehydrogenase) subunit 2: gcvPB (JDY09_03770); dihydrolipoyl dehydrogenase: lpdA (JDY09_00415); glycine cleavage system T protein (aminomethyltransferase): JDY09_03755; glycine cleavage system H protein: gcvH (JDY09_03760).
2-Oxoglutarate + Glyoxylate => 2-Hydroxy-3-oxoadipate. 2-Hydroxy-3-oxoadipate + CO2 <=> 2-Oxoglutarate + Glyoxylate (R00474, EC 2.2.1.5). Catalysed by multifunctional 2-oxoglutarate metabolism enzyme: JDY09_00770.
L-Glutamate => L-Glutamine. ATP + L-Glutamate + Ammonia <=> ADP + Orthophosphate + L-Glutamine (R00253, EC 6.3.1.2). Catalysed by glutamine synthetase: glnA (JDY09_03105), JDY09_07185.
L-Glutamine + 2-Oxoglutarate => L-Glutamate. 2 L-Glutamate + 2 Oxidized ferredoxin <=> L-Glutamine + 2-Oxoglutarate + 2 Reduced ferredoxin + 2 H+ (R00021, EC 1.4.7.1). Catalysed by glutamate synthase (ferredoxin): gltB (JDY09_07495).
D-Glycerate <=> 2-Hydroxy-3-oxopropanoate. D-Glycerate + NAD+ <=> 2-Hydroxy-3-oxopropanoate + NADH + H+ (R01745, EC 1.1.1.60). Catalysed by 2-hydroxy-3-oxopropionate reductase: JDY09_06955.
D-Glycerate <=> 2-Hydroxy-3-oxopropanoate. D-Glycerate + NADP+ <=> 2-Hydroxy-3-oxopropanoate + NADPH + H+ (R01747, EC 1.1.1.60). Catalysed by 2-hydroxy-3-oxopropionate reductase: JDY09_06955.
D-Glycerate => 2-Phospho-D-glycerate. D-Glycerate + ATP <=> 2-Phospho-D-glycerate + ADP (R08572, EC 2.7.1.165). Catalysed by glycerate 2-kinase: JDY09_09165.
Acetate => Acetyl-CoA. ATP + Acetate + CoA <=> AMP + Diphosphate + Acetyl-CoA (R00235, EC 6.2.1.1). Catalysed by acetyl-CoA synthetase: JDY09_03125, acs (JDY09_04170).

## Modules complete in this genome
Glycine cleavage system (M00621)
